Lysine biosynthesis II

Organism: Synechocystis sp. PCC 6803
Source: Plant Reactome R-SPC-1119283; GO: obsolete L-lysine biosynthetic process via diaminopimelate and L-2-acetamido-6-oxoheptanedioate (GO:0033360)

Inferred computationally, by protein orthology, from the curated rice pathway; names of forms and residue numbers follow that pathway's proteins.

Parent pathway: Amino acid biosynthesis

Steps in order:

(1) aspartate kinase
Equation: L-Asp + ATP => L-aspartyl-4-phosphate + ADP
Takes place in: cytosol
Catalyst: lysC, aspartate kinase activity (EC 2.7.2.4)
Where:
  L-Asp = L-aspartate(1-)
  L-aspartyl-4-phosphate = 4-phospho-L-aspartic acid
Leads to: step 2
Leads on, in another pathway, to: aspartate-semialdehyde dehydrogenase plastidic (in Lysine biosynthesis VI)

(2) aspartate-semialdehyde dehydrogenase
Equation: L-aspartyl-4-phosphate + NADPH + H+ => L-aspartate-semialdehyde + NADP+ + Pi
Takes place in: cytosol
Catalyst: aspartate-semialdehyde dehydrogenase, aspartate-semialdehyde dehydrogenase (NADP+) activity (EC 1.2.1.11)
Where:
  L-aspartate-semialdehyde = L-aspartic 4-semialdehyde
  aspartate-semialdehyde dehydrogenase = any of argC, asd
Leads to: step 3
Leads on, in another pathway, to: homoserine dehydrogenase (in Homoserine biosynthesis)

(3) dihydrodipicolinate synthase
Equation: L-aspartate-semialdehyde + PYR => L-2,3-dihydrodipicolinate + 2 H2O
Takes place in: cytosol
Catalyst: dapA, 4-hydroxy-tetrahydrodipicolinate synthase activity (EC 4.3.3.7)
Where:
  PYR = pyruvate
  L-2,3-dihydrodipicolinate = (S)-2,3-dihydrodipicolinic acid
Leads to: step 4
Leads on, in another pathway, to: dihydrodipicolinate reductase plastidic (in Lysine biosynthesis VI)

(4) dihydrodipicolinate reductase
Equation: L-2,3-dihydrodipicolinate + NAD(P)H + H+ => tetrahydrodipicolinate + NAD(P)+
Takes place in: cytosol
Catalyst: dihydrodipicolinate reductase, 4-hydroxy-tetrahydrodipicolinate reductase activity (EC 1.17.1.8)
Where:
  NAD(P)H = any of NADH, NADPH
  tetrahydrodipicolinate = (S)-2,3,4,5-tetrahydrodipicolinate(2-)
  NAD(P)+ = any of NAD+, NADP+
  dihydrodipicolinate reductase = any of dapB, argC, ycf39, gap1
Leads on, in another pathway, to: diaminopimelate aminotransferase plastidic (in Lysine biosynthesis VI)

(5) diaminopimelate epimerase
Equation: L,L-diaminopimelate => meso-diaminopimelate
Takes place in: cytosol
Catalyst: dapF, diaminopimelate epimerase activity (EC 5.1.1.7)
Where:
  L,L-diaminopimelate = LL-2,6-diaminopimelic acid
  meso-diaminopimelate = meso-2,6-diaminopimelic acid
Leads to: step 6
Leads on, in another pathway, to: diaminopimelate decarboxylase plastidic (in Lysine biosynthesis VI)

(6) diaminopimelate decarboxylase
Equation: meso-diaminopimelate => CO2 + L-Lys
Takes place in: cytosol
Catalyst: lysA, diaminopimelate decarboxylase activity (EC 4.1.1.20)
Where:
  L-Lys = L-lysinium(1+)

Members (9): argC, asd, dapA, dapB, dapF, gap1, lysA, lysC, ycf39